Pathway: Nicotinate and nicotinamide metabolism - Flagellimonas lutaonensis
KEGG pathway mlt00760
Organism: Flagellimonas lutaonensis (Prokaryotes > Bacteria > Bacteroidota > Flagellimonas)
Genes are placed on KEGG's reference pathway by orthology. The organism may not use every step.
Class: Metabolism > Metabolism of cofactors and vitamins

## NAD biosynthesis, aspartate => quinolinate => NAD (module M00115, partly present)
Step 1: L-Aspartate => Iminoaspartate. Reaction R00481 or R07410 or R07407. No gene is listed for this step.
Step 2: Iminoaspartate => Quinolinate. Reaction R04292. No gene is listed for this step.
Step 3: Quinolinate => Nicotinate D-ribonucleotide. Nicotinate D-ribonucleotide + Diphosphate + CO2 <=> Quinolinate + 5-Phospho-alpha-D-ribose 1-diphosphate (R03348, EC 2.4.2.19). Catalysed by nicotinate-nucleotide pyrophosphorylase (carboxylating): VC82_35.
Step 4: Nicotinate D-ribonucleotide <=> Deamino-NAD+. ATP + Nicotinate D-ribonucleotide <=> Diphosphate + Deamino-NAD+ (R03005, EC 2.7.7.18). Catalysed by nicotinate-nucleotide adenylyltransferase: VC82_1560.
Step 5: Deamino-NAD+ => NAD+. ATP + Deamino-NAD+ + Ammonia <=> AMP + Diphosphate + NAD+ (R00189, EC 6.3.1.5). Catalysed by NAD+ synthase: VC82_2091.

## Further reactions
  Nicotinate D-ribonucleotide => Nicotinate D-ribonucleoside. Nicotinate D-ribonucleotide + H2O <=> Nicotinate D-ribonucleoside + Orthophosphate (R03346, EC 3.1.3.5). Catalysed by 5'/3'-nucleotidase: VC82_977.
  Nicotinate D-ribonucleoside <=> Nicotinate. Nicotinate D-ribonucleoside + Orthophosphate <=> Nicotinate + alpha-D-Ribose 1-phosphate + H+ (R02295, EC 2.4.2.1). Catalysed by purine-nucleoside phosphorylase: VC82_999; purine-nucleoside phosphorylase: VC82_2891, VC82_571.
  Nicotinamide D-ribonucleotide <=> NAD+. ATP + Nicotinamide D-ribonucleotide <=> Diphosphate + NAD+ (R00137, EC 2.7.7.18). Catalysed by nicotinate-nucleotide adenylyltransferase: VC82_1560.
  NAD+ => NADP+. ATP + NAD+ <=> ADP + NADP+ (R00104, EC 2.7.1.23). Catalysed by NAD+ kinase: VC82_2009.
  NAD+ => Nicotinamide. NAD+ + Histone N6-acetyl-L-lysine + H2O <=> Nicotinamide + Histone-L-lysine + O-Acetyl-ADP-ribose + H+ (R10633, EC 2.3.1.286). Catalysed by NAD-dependent protein deacetylase/lipoamidase: VC82_47.
  NAD+ => Nicotinamide. NAD+ + Protein N6-acetyl-L-lysine + H2O <=> Nicotinamide + Protein lysine + O-Acetyl-ADP-ribose + H+ (R10634, EC 2.3.1.286). Catalysed by NAD-dependent protein deacetylase/lipoamidase: VC82_47.
  Nicotinamide D-ribonucleotide => Nicotinamide-beta-riboside. Nicotinamide D-ribonucleotide + H2O <=> Nicotinamide-beta-riboside + Orthophosphate (R02323, EC 3.1.3.5). Catalysed by 5'/3'-nucleotidase: VC82_977.
  Nicotinamide-beta-riboside <=> Nicotinamide. Nicotinamide-beta-riboside + Orthophosphate <=> Nicotinamide + alpha-D-Ribose 1-phosphate (R02294, EC 2.4.2.1). Catalysed by purine-nucleoside phosphorylase: VC82_999; purine-nucleoside phosphorylase: VC82_2891, VC82_571.
